Pathway: Butanoate metabolism - Gordonia bronchialis
KEGG pathway gbr00650
Organism: Gordonia bronchialis (Prokaryotes > Bacteria > Actinomycetota > Gordonia)
Genes are placed on KEGG's reference pathway by orthology. The organism may not use every step.
Class: Metabolism > Carbohydrate metabolism

GABA (gamma-Aminobutyrate) shunt (module M00027, partly present):
(1) L-Glutamate => 4-Aminobutanoate. Reaction R00261. No gene is listed for this step.
(2) 4-Aminobutanoate <=> Succinate semialdehyde. 4-Aminobutanoate + 2-Oxoglutarate <=> Succinate semialdehyde + L-Glutamate (R01648, EC 2.6.1.19). Catalysed by 4-aminobutyrate aminotransferase: Gbro_4074.
(3) Succinate semialdehyde => Succinate. Succinate semialdehyde + NAD+ + H2O <=> Succinate + NADH + H+ (R00713, EC 1.2.1.16). Catalysed by succinate-semialdehyde dehydrogenase / glutarate-semialdehyde dehydrogenase: Gbro_0137, Gbro_2797, Gbro_2911, Gbro_4076. Alternatively: Succinate semialdehyde + NADP+ + H2O <=> Succinate + NADPH + H+ (R00714, EC 1.2.1.16, 1.2.1.79). Catalysed by succinate-semialdehyde dehydrogenase / glutarate-semialdehyde dehydrogenase: Gbro_0137, Gbro_2797, Gbro_2911, Gbro_4076.

Further reactions:
- Acetyl-CoA <=> Acetoacetyl-CoA. 2 Acetyl-CoA <=> CoA + Acetoacetyl-CoA (R00238, EC 2.3.1.9). Catalysed by acetyl-CoA C-acetyltransferase: Gbro_1524, Gbro_1615, Gbro_1950, Gbro_3355, Gbro_3966, Gbro_4166, Gbro_4453, Gbro_4504.
- (S)-3-Hydroxy-3-methylglutaryl-CoA => Acetoacetate + Acetyl-CoA. (S)-3-Hydroxy-3-methylglutaryl-CoA <=> Acetyl-CoA + Acetoacetate (R01360, EC 4.1.3.4). Catalysed by hydroxymethylglutaryl-CoA lyase: Gbro_2863.
- Acetoacetate <=> Acetoacetyl-CoA. Succinyl-CoA + Acetoacetate <=> Succinate + Acetoacetyl-CoA (R00410, EC 2.8.3.5). Catalysed by 3-oxoacid CoA-transferase subunit A: Gbro_4164; 3-oxoacid CoA-transferase subunit B: Gbro_4163.
- Acetoacetate => Acetoacetyl-CoA. ATP + Acetoacetate + CoA <=> AMP + Diphosphate + Acetoacetyl-CoA (R01357, EC 6.2.1.16). Catalysed by acetoacetyl-CoA synthetase: Gbro_1363.
- Propan-2-ol <=> Acetone. Propan-2-ol + NAD+ <=> Acetone + NADH + H+ (R10703, EC 1.1.1.-). Catalysed by alcohol dehydrogenase: Gbro_0109; NAD+-dependent secondary alcohol dehydrogenase Adh1: Gbro_3557.
- Acetone => Methyl acetate. Acetone + NADPH + H+ + Oxygen <=> Methyl acetate + NADP+ + H2O (R10704, EC 1.14.13.226). Catalysed by acetone monooxygenase (methyl acetate-forming): Gbro_0088.
- Methyl acetate => Methanol. Methyl acetate + H2O <=> Acetate + Methanol (R10705, EC 3.1.1.114). Catalysed by methyl acetate hydrolase: Gbro_0089, Gbro_2901, Gbro_3549.
- Succinate <=> Fumarate. Quinone + Succinate <=> Hydroquinone + Fumarate (R02164, EC 1.3.5.1). Catalysed by succinate dehydrogenase flavoprotein subunit: Gbro_1776; succinate dehydrogenase iron-sulfur subunit: Gbro_1775; succinate dehydrogenase cytochrome b subunit: Gbro_1778; succinate dehydrogenase membrane anchor subunit: Gbro_1777.
- Pyruvate => (S)-2-Acetolactate. (S)-2-Acetolactate + CO2 <=> 2 Pyruvate (R00226, EC 2.2.1.6). Catalysed by acetolactate synthase I/II/III large subunit: Gbro_1326, Gbro_3230; acetolactate synthase I/III small subunit: Gbro_3229.
- (R)-Acetoin <=> (R,R)-Butane-2,3-diol. (R,R)-Butane-2,3-diol + NAD+ <=> (R)-Acetoin + NADH + H+ (R02946, EC 1.1.1.4). Catalysed by (R,R)-butanediol dehydrogenase / meso-butanediol dehydrogenase / diacetyl reductase: Gbro_3625.
- Diacetyl => (R)-Acetoin. (R)-Acetoin + NAD+ <=> Diacetyl + NADH + H+ (R02855, EC 1.1.1.303). Catalysed by (R,R)-butanediol dehydrogenase / meso-butanediol dehydrogenase / diacetyl reductase: Gbro_3625.
- Butanal => Butanoyl-CoA. Butanal + CoA + NAD+ <=> Butanoyl-CoA + NADH + H+ (R01172, EC 1.2.1.10). Catalysed by acetaldehyde dehydrogenase: Gbro_0239, Gbro_0910.
- Crotonoyl-CoA <=> (S)-3-Hydroxybutanoyl-CoA. (S)-3-Hydroxybutanoyl-CoA <=> Crotonoyl-CoA + H2O (R03026, EC 4.2.1.17). Catalysed by enoyl-CoA hydratase: Gbro_0908, Gbro_3271, Gbro_4172; 3-hydroxyacyl-CoA dehydrogenase / enoyl-CoA hydratase / 3-hydroxybutyryl-CoA epimerase: Gbro_4503.
- (S)-3-Hydroxybutanoyl-CoA <=> Acetoacetyl-CoA. (S)-3-Hydroxybutanoyl-CoA + NAD+ <=> Acetoacetyl-CoA + NADH + H+ (R01975, EC 1.1.1.35). Catalysed by 3-hydroxyacyl-CoA dehydrogenase / enoyl-CoA hydratase / 3-hydroxybutyryl-CoA epimerase: Gbro_4503.
- (S)-3-Hydroxybutanoyl-CoA <=> Acetoacetyl-CoA. (S)-3-Hydroxybutanoyl-CoA + NADP+ <=> Acetoacetyl-CoA + NADPH + H+ (R01976, EC 1.1.1.157). Catalysed by 3-hydroxybutyryl-CoA dehydrogenase: Gbro_0764, Gbro_4129.
- (S)-3-Hydroxybutanoyl-CoA <=> (R)-3-Hydroxybutanoyl-CoA (R03276, EC 5.1.2.3). Catalysed by 3-hydroxyacyl-CoA dehydrogenase / enoyl-CoA hydratase / 3-hydroxybutyryl-CoA epimerase: Gbro_4503.
- Maleic acid <=> Fumarate (R01087, EC 5.2.1.1). Catalysed by maleate isomerase: Gbro_4096.
- meso-2,3-Butanediol <=> (S)-Acetoin. meso-2,3-Butanediol + NAD+ <=> (S)-Acetoin + NADH + H+ (R10504, EC 1.1.1.-). Catalysed by (R,R)-butanediol dehydrogenase / meso-butanediol dehydrogenase / diacetyl reductase: Gbro_3625.
- Propane => Propan-2-ol. Propane + NADH + H+ + Oxygen <=> Propan-2-ol + NAD+ + H2O (R10702, EC 1.14.13.227). Catalysed by propane 2-monooxygenase large subunit: Gbro_3551; propane 2-monooxygenase small subunit: Gbro_3553; propane monooxygenase reductase component: Gbro_3552; propane monooxygenase coupling protein: Gbro_3554.
